Pathway: beta-Alanine metabolism - Arcobacter venerupis
KEGG pathway avp00410
Organism: Arcobacter venerupis (Prokaryotes > Bacteria > Campylobacterota > Arcobacter)
Derived from the reference map by orthology, which does not show that the pathway is active here.
Class: Metabolism > Metabolism of other amino acids

## Reactions
Propenoyl-CoA <=> 3-Hydroxypropionyl-CoA. 3-Hydroxypropionyl-CoA <=> Propenoyl-CoA + H2O (R03045, EC 4.2.1.17). Catalysed by 3-hydroxyacyl-CoA dehydrogenase / enoyl-CoA hydratase / 3-hydroxybutyryl-CoA epimerase: fadJ (AVENP_1212).
beta-Alanine <=> 3-Oxopropanoate. beta-Alanine + 2-Oxoglutarate <=> 3-Oxopropanoate + L-Glutamate (R00908, EC 2.6.1.19). Catalysed by 4-aminobutyrate aminotransferase / (S)-3-amino-2-methylpropionate transaminase / 5-aminovalerate transaminase: gabT (AVENP_3080).
beta-Alanine => Pantothenate. ATP + (R)-Pantoate + beta-Alanine <=> AMP + Diphosphate + Pantothenate (R02473, EC 6.3.2.1). Catalysed by pantoate--beta-alanine ligase: panC (AVENP_0354).
L-Aspartate => beta-Alanine. L-Aspartate <=> beta-Alanine + CO2 (R00489, EC 4.1.1.11). Catalysed by aspartate 1-decarboxylase: panD (AVENP_0668).
